Pathway: Quorum sensing - Pseudodesulfovibrio indicus
KEGG pathway dej02024
Organism: Pseudodesulfovibrio indicus (Prokaryotes > Bacteria > Thermodesulfobacteriota > Pseudodesulfovibrio)
Genes are placed on KEGG's reference pathway by orthology. The organism may not use every step.
Only part of this genome's gene assignments is listed here.
Class: Cellular Processes > Cellular community - prokaryotes

Quorum sensing (QS) is a regulatory system that allows bacteria to share information about cell density and adjust gene expression accordingly. All QS bacteria produce and release chemical signal molecules called autoinducers (AIs) that increase in concentration as a function of cell density. The most commonly studied AIs belong to one of the following three categories: acylated homoserine lactones, also referred to as AI-1, used by Gram-negative bacteria; peptide signals, used by Gram-positive bacteria; and AI-2, used by both Gram-negative and Gram-positive bacteria. QS can be divided into at least 4 steps: production of AIs by the bacterial cell; release of AIs, either actively or passively, into the surrounding environment; recognition of AIs by specific receptors; and leading to changes in gene regulation once they exceed a threshold concentration. The processes controlled by QS include virulence, competence, conjugation, antibiotic production, motility, sporulation, and biofilm formation.

[Genes]
AWY79_15710: anthranilate synthase [K01657; EC 4.1.3.27]
AWY79_15715: anthranilate synthase subunit II [K01658; EC 4.1.3.27]
AWY79_09845: hypothetical protein [K01999]
AWY79_16570: hypothetical protein [K01999]
AWY79_17020: ABC transporter substrate-binding protein [K01999]
secA (AWY79_05145): preprotein translocase subunit SecA [K03070; EC 7.4.2.8]
AWY79_14750: preprotein translocase subunit SecE [K03073]
AWY79_12095: preprotein translocase subunit SecG [K03075]
AWY79_14595: preprotein translocase subunit SecY [K03076]
AWY79_05025: signal recognition particle [K03106; EC 3.6.5.4]
AWY79_13260: cell division protein FtsY [K03110]
AWY79_11935: preprotein translocase subunit YajC [K03210]
AWY79_15515: hypothetical protein [K03217]
AWY79_07760: hypothetical protein [K18139]
